Sulfur metabolism - Pectobacterium parmentieri RNS 08-42-1A
KEGG pathway ppar00920
Organism: Pectobacterium parmentieri RNS 08-42-1A (Prokaryotes > Bacteria > Enterobacteria > Pectobacterium)
Genes are placed on KEGG's reference pathway by orthology. The organism may not use every step.
Class: Metabolism > Energy metabolism

Assimilatory sulfate reduction, sulfate => H2S (module M00176, complete in this genome):
1) Sulfate <=> Adenylyl sulfate. ATP + Sulfate <=> Diphosphate + Adenylyl sulfate (R00529, EC 2.7.7.4). Catalysed by sulfate adenylyltransferase subunit 1: A8F97_01015; sulfate adenylyltransferase subunit 2: A8F97_01010.
2) Adenylyl sulfate => 3'-Phosphoadenylyl sulfate. ATP + Adenylyl sulfate <=> ADP + 3'-Phosphoadenylyl sulfate (R00509, EC 2.7.1.25). Catalysed by adenylylsulfate kinase: A8F97_01020.
3) 3'-Phosphoadenylyl sulfate => Sulfite. Thioredoxin + 3'-Phosphoadenylyl sulfate <=> Thioredoxin disulfide + Sulfite + Adenosine 3',5'-bisphosphate (R02021, EC 1.8.4.8). Catalysed by phosphoadenosine phosphosulfate reductase: A8F97_00975.
4) Sulfite <=> Hydrogen sulfide. Hydrogen sulfide + 3 NADP+ + 3 H2O <=> Sulfite + 3 NADPH + 3 H+ (R00858, EC 1.8.1.2). Catalysed by sulfite reductase (NADPH) flavoprotein alpha-component: A8F97_00965, A8F97_15100; sulfite reductase (NADPH) hemoprotein beta-component: A8F97_00970.

Cysteine biosynthesis, serine => cysteine (module M00021, complete in this genome):
1) L-Serine => O-Acetyl-L-serine. L-Serine + Acetyl-CoA <=> O-Acetyl-L-serine + CoA (R00586, EC 2.3.1.30). Catalysed by serine O-acetyltransferase: A8F97_19640.
2) O-Acetyl-L-serine + Hydrogen sulfide => L-Cysteine. O-Acetyl-L-serine + Hydrogen sulfide <=> L-Cysteine + Acetate (R00897, EC 2.5.1.47). Catalysed by cysteine synthase: A8F97_13870, A8F97_02370.

Further reactions:
* 3'-Phosphoadenylyl sulfate => Adenylyl sulfate. 3'-Phosphoadenylyl sulfate + H2O <=> Adenylyl sulfate + Orthophosphate (R00508, EC 3.1.3.7). Catalysed by 3'(2'), 5'-bisphosphate nucleotidase: A8F97_00730.
* O-Succinyl-L-homoserine + Hydrogen sulfide => Succinate + L-Homocysteine. O-Succinyl-L-homoserine + Hydrogen sulfide <=> L-Homocysteine + Succinate (R01288, EC 2.5.1.48). Catalysed by cystathionine gamma-synthase: A8F97_17470.
* Thiosulfate => Sulfite. Thiosulfate + Cyanide ion <=> Sulfite + Thiocyanate (R01931, EC 2.8.1.1). Catalysed by thiosulfate/3-mercaptopyruvate sulfurtransferase: A8F97_12590, A8F97_13695; thiosulfate sulfurtransferase: A8F97_20845.
* L-Homoserine => O-Succinyl-L-homoserine. Succinyl-CoA + L-Homoserine <=> CoA + O-Succinyl-L-homoserine (R01777, EC 2.3.1.46). Catalysed by homoserine O-acetyltransferase/O-succinyltransferase: A8F97_16290; homoserine O-succinyltransferase/O-acetyltransferase: A8F97_21705.
* Alkanesulfonate => Sulfite. Alkanesulfonate + Reduced FMN + Oxygen <=> Aldehyde + FMN + Sulfite + H2O (R07210, EC 1.14.14.5). Catalysed by alkanesulfonate monooxygenase: A8F97_18215.
* Methanesulfonic acid => Sulfite. Methanesulfonic acid + Reduced FMN + Oxygen <=> FMN + Sulfite + H2O + Formaldehyde (R10206, EC 1.14.14.34, 1.14.14.5). Catalysed by alkanesulfonate monooxygenase: A8F97_18215.

Other genes on the map:
* A8F97_13925: thiosulfate transporter subunit [K02048]
* A8F97_12980: sulfate transporter subunit [K23163]
* A8F97_12975: sulfate ABC transporter permease subunit CysT [K02046]
* A8F97_13920: sulfate ABC transporter permease subunit CysT [K02046]
* A8F97_12970: sulfate ABC transporter permease subunit CysW [K02047]
* A8F97_13915: sulfate ABC transporter permease subunit CysW [K02047]
* A8F97_12965: sulfate ABC transporter ATP-binding protein [K02045; EC 7.3.2.3]
* A8F97_09780: taurine ABC transporter substrate-binding protein [K15551]
* A8F97_09775: taurine ABC transporter permease [K15552]
* A8F97_09660: alkanesulfonate-binding protein [K15553]
* A8F97_19805: nitrate ABC transporter substrate-binding protein [K15553]
* A8F97_01315: ABC transporter substrate-binding protein [K15553]
* A8F97_18210: aliphatic sulfonate ABC transporter substrate-binding protein [K15553]
* A8F97_09790: sulfonate ABC transporter substrate-binding protein [K15553]
* A8F97_09665: ABC transporter permease [K15554]
* A8F97_19785: ABC transporter permease [K15554]
* ssuC (A8F97_18220): alkanesulfonate transporter permease subunit [K15554]
* A8F97_09800: ABC transporter permease [K15554]
* A8F97_09670: ABC transporter ATP-binding protein [K15555; EC 7.6.2.14]
* A8F97_19780: ABC transporter ATP-binding protein [K15555; EC 7.6.2.14]
* A8F97_18225: aliphatic sulfonates ABC transporter ATP-binding protein [K15555; EC 7.6.2.14]
* A8F97_09795: sulfonate ABC transporter ATP-binding protein [K15555; EC 7.6.2.14]
* A8F97_09770: ABC transporter ATP-binding protein [K15555; EC 7.6.2.14]

Modules complete in this genome:
* Cysteine biosynthesis, serine => cysteine (M00021)
* Assimilatory sulfate reduction, sulfate => H2S (M00176)
